Organism: Ananas comosus
Source: MapMan bin assignment (PLAZA 5.0)

Genes assigned to this bin (2):
- LOC109719815 (60S ribosomal protein L24-like)
- LOC109728383 (60S ribosomal protein L24)

MapMan bin: RNA processing > mRNA silencing > miRNA pathway > pri-miRNA recruitment factor (STV1)
Identifier: 16.9.2.3
Parent bin: RNA processing > mRNA silencing > miRNA pathway
